Beta-ketoadipate pathway in Bordetella genomosp. 10

Class: Aromatic compound metabolism. Proteins placed by automatic annotation (unreviewed entries).

Sub-pathway: 5-oxo-4,5-dihydro-2-furylacetate from catechol
Step 3 of 3: muconolactone Delta-isomerase (EC 5.3.3.4). Genes: CAL29_08885 (A0A261SQ40)
  (S)-muconolactone = (4,5-dihydro-5-oxofuran-2-yl)-acetate [RHEA:12348]
